MapMan bin: Protein biosynthesis > organelle machinery > mitochondrial ribosome biogenesis > mitochondrial ribosome-associated proteins
Species: Spirodela polyrhiza
Database: MapMan bin assignment (MapMan store resource 545)
Identifier: 17.6.1.4
Parent bin: Protein biosynthesis > organelle machinery > mitochondrial ribosome biogenesis
Child terms with annotated genes: Protein biosynthesis > organelle machinery > mitochondrial ribosome biogenesis > mitochondrial ribosome-associated proteins > regulatory protein (PNM1) (1); Protein biosynthesis > organelle machinery > mitochondrial ribosome biogenesis > mitochondrial ribosome-associated proteins > ribosome biogenesis GTPase (SIN2) (1)

Protein biosynthesis > organelle machinery > mitochondrial ribosome biogenesis > mitochondrial ribosome-associated proteins > regulatory protein (PNM1) (1):
spipo8g0017400

Protein biosynthesis > organelle machinery > mitochondrial ribosome biogenesis > mitochondrial ribosome-associated proteins > ribosome biogenesis GTPase (SIN2) (1):
spipo13g0035100
